Glutathione metabolism in Pseudomonas silesiensis

Class: Sulfur metabolism. Proteins placed by automatic annotation (unreviewed entries).

Member: gamma-glutamyltransferase (EC 2.3.2.2); glutathione gamma-glutamate hydrolase (EC 3.4.19.13). Genes: PMA3_03705 (A0A191YNG2)
  an N-terminal (5-L-glutamyl)-[peptide] + an alpha-amino acid = 5-L-glutamyl amino acid + an N-terminal L-alpha-aminoacyl-[peptide] [RHEA:23904]
  glutathione + H2O = L-cysteinylglycine + L-glutamate [RHEA:28807]
  an S-substituted glutathione + H2O = an S-substituted L-cysteinylglycine + L-glutamate [RHEA:59468]
Member: gamma-glutamyltransferase (EC 2.3.2.2); glutathione gamma-glutamate hydrolase (EC 3.4.19.13). Genes: ggt (PMA3_19465, A0A191YWT2)
  an N-terminal (5-L-glutamyl)-[peptide] + an alpha-amino acid = 5-L-glutamyl amino acid + an N-terminal L-alpha-aminoacyl-[peptide] [RHEA:23904]
  an S-substituted glutathione + H2O = an S-substituted L-cysteinylglycine + L-glutamate [RHEA:59468]
  glutathione + H2O = L-cysteinylglycine + L-glutamate [RHEA:28807]
